Organism: Ananas comosus
Source: PlantRegMap
Method: promoter scan with the factor's binding motif, no further support

Genes with the motif in their promoter (353):
Aco000258, Aco000377, Aco000581, Aco000585, Aco000588, Aco000602, Aco000625, Aco000704, Aco000705, Aco000752, Aco000756, Aco000797, Aco000802, Aco000996, Aco001004, Aco001047, Aco001095, Aco001133, Aco001156, Aco001256, Aco001269, Aco001289, Aco001352, Aco001535, Aco001555,
Aco001563, Aco001564, Aco001635, Aco001645, Aco001672, Aco001722, Aco001798, Aco001814, Aco001821, Aco001836, Aco001961, Aco002272, Aco002277, Aco002481, Aco002575, Aco002645, Aco002747, Aco002777, Aco002862, Aco002903, Aco002971, Aco002989, Aco003102, Aco003147, Aco003182,
Aco003198, Aco003240, Aco003427, Aco003435, Aco003637, Aco003676, Aco003870, Aco004095, Aco004458, Aco004510, Aco004555, Aco004714, Aco004752, Aco004816, Aco004882, Aco004943, Aco004949, Aco004952, Aco004953, Aco005007, Aco005108, Aco005147, Aco005249, Aco005272, Aco005328,
Aco005381, Aco005434, Aco005447, Aco005518, Aco005535, Aco005576, Aco005627, Aco005695, Aco005783, Aco005805, Aco005989, Aco006208, Aco006258, Aco006382, Aco006404, Aco006473, Aco006693, Aco006883, Aco006891, Aco007004, Aco007028, Aco007057, Aco007060, Aco007065, Aco007076,
Aco007170, Aco007366, Aco007745, Aco007790, Aco007797, Aco007798, Aco007904, Aco007926, Aco008122, Aco008227, Aco008440, Aco008455, Aco008457, Aco008494, Aco008593, Aco008612, Aco008643, Aco008727, Aco008834, Aco008906, Aco008969, Aco008970, Aco009013, Aco009192, Aco009243,
Aco009250, Aco009286, Aco009305, Aco009306, Aco009312, Aco009557, Aco009644, Aco009699, Aco009700, Aco009836, Aco010119, Aco010169, Aco010170, Aco010177, Aco010352, Aco010536, Aco010563, Aco010607, Aco010625, Aco010628, Aco010665, Aco010719, Aco010727, Aco011080, Aco011110,
Aco011147, Aco011163, Aco011190, Aco011329, Aco011597, Aco011618, Aco011630, Aco011669, Aco011700, Aco011715, Aco011752, Aco011834, Aco011856, Aco011927, Aco012112, Aco012156, Aco012294, Aco012363, Aco012409, Aco012591, Aco012604, Aco012741, Aco012746, Aco012750, Aco012776,
Aco012828, Aco012829, Aco012855, Aco012935, Aco013013, Aco013143, Aco013294, Aco013324, Aco013388, Aco013470, Aco013531, Aco014185, Aco014329, Aco014343, Aco014352, Aco014379, Aco014572, Aco014622, Aco014688, Aco014694, Aco014732, Aco014733, Aco014803, Aco014850, Aco014853,
Aco014992, Aco015070, Aco015135, Aco015139, Aco015160, Aco015256, Aco015327, Aco015349, Aco015354, Aco015391, Aco015398, Aco015428, Aco015462, Aco015522, Aco015525, Aco015573, Aco015698, Aco015795, Aco015876, Aco016137, Aco016171, Aco016198, Aco016235, Aco016244, Aco016271,
Aco016291, Aco016344, Aco016403, Aco016408, Aco016439, Aco016611, Aco016667, Aco016696, Aco016741, Aco016978, Aco017102, Aco017172, Aco017173, Aco017195, Aco017302, Aco017530, Aco017593, Aco017634, Aco017820, Aco018079, Aco018090, Aco018156, Aco018482, Aco018514, Aco018515,
Aco018555, Aco018593, Aco018714, Aco018722, Aco018746, Aco018787, Aco018814, Aco018849, Aco018893, Aco018900, Aco018979, Aco019055, Aco019369, Aco019486, Aco019604, Aco019619, Aco019785, Aco019862, Aco020795, Aco020796, Aco020932, Aco021321, Aco021390, Aco021509, Aco021564,
Aco021620, Aco021647, Aco021648, Aco021986, Aco022159, Aco022173, Aco022218, Aco022239, Aco022345, Aco022488, Aco022507, Aco022517, Aco022694, Aco022704, Aco023001, Aco023129, Aco023158, Aco023259, Aco023300, Aco023332, Aco023348, Aco023362, Aco023643, Aco023695, Aco023785,
Aco023791, Aco023890, Aco024123, Aco024335, Aco024689, Aco024827, Aco024828, Aco024864, Aco024898, Aco025069, Aco025082, Aco025651, Aco025653, Aco025872, Aco025924, Aco025925, Aco025951, Aco025953, Aco026025, Aco026408, Aco026472, Aco026505, Aco026576, Aco026656, Aco026888,
Aco027158, Aco027534, Aco027613, Aco027973, Aco028070, Aco028177, Aco028297, Aco028336, Aco028349, Aco028572, Aco028722, Aco028778, Aco028782, Aco028816, Aco029367, Aco029407, Aco029436, Aco029503, Aco029597, Aco029915, Aco030150, Aco030422, Aco030423, Aco030557, Aco030609,
Aco030735, Aco031027, Aco031577

Regulon: Aco000913 targets
